L-methionine biosynthesis via salvage pathway in Thiohalobacter thiocyanaticus

Class: Amino-acid biosynthesis. Proteins placed by automatic annotation (unreviewed entries).

Sub-pathway: L-methionine from S-methyl-5-thio-alpha-D-ribose 1-phosphate
Step 1 of 6: S-methyl-5-thioribose-1-phosphate isomerase (EC 5.3.1.23). Genes: mtnA (FOKN1_2188, A0A1Z4VSX4)
  5-(methylsulfanyl)-alpha-D-ribose 1-phosphate = 5-(methylsulfanyl)-D-ribulose 1-phosphate [RHEA:19989]
  5-deoxy-alpha-D-ribose 1-phosphate = 5-deoxy-D-ribulose 1-phosphate [RHEA:61296]
